Organism: Cordyceps javanica. Proteins placed by automatic annotation (unreviewed entries).

Sub-pathway: malonyl-CoA from acetyl-CoA
Step 1 of 1: biotin carboxylase (EC 6.3.4.14); acetyl-CoA carboxylase (EC 6.4.1.2). Genes: IF1G_09029 (A0A545USS8)
  N(6)-biotinyl-L-lysyl-[protein] + hydrogencarbonate + ATP = N(6)-carboxybiotinyl-L-lysyl-[protein] + ADP + phosphate + H(+) [RHEA:13501]
  hydrogencarbonate + acetyl-CoA + ATP = malonyl-CoA + ADP + phosphate + H(+) [RHEA:11308]

Pathway: malonyl-CoA biosynthesis (lipid metabolism) in Cordyceps javanica.
